Minicystis-rosea (paromita98/RECONSTRUCTION-OF-GENOME-SCALE-METABOLIC-MODEL): 11-oxyandrogens biosynthesis
Organism: Minicystis rosea
48 reactions.

1. Testosterone:NADP+ 17-oxidoreductase, EC 1.1.1.64
   NADP + Testosterone <=> H+ + NADPH + Androstenedione  (cytosol)

2. 3beta-Hydroxyandrost-5-en-17-one:NAD+ 3-oxidoreductase/delta5-delta-4 isomerase, EC 1.1.1.145
   NAD + DHA <=> H+ + NADH + Androstenedione  (cytosol)

3. 3beta-Hydroxyandrost-5-en-17-one:NADP+ 3-oxidoreductase, EC 1.1.1.145
   NADP + DHA <=> H+ + NADPH + Androstenedione  (cytosol)

4. 17alpha-Hydroxyprogesterone acetaldehyde-lyase, EC 1.14.14.32, 4.1.2.30
   17alpha-Hydroxyprogesterone <=> Acetaldehyde + Androstenedione  (cytosol)

5. 17alpha-Hydroxypregnenolone acetaldehyde-lyase, EC 1.14.14.32, 4.1.2.30
   17alpha-Hydroxypregnenolone <=> Acetaldehyde + DHA  (cytosol)

6. Androstenedione,reduced-adrenal-ferredoxin:oxygen oxidoreductase (11-hydroxylating), EC 1.14.15.4
   2 H+ + O2 + Androstenedione + 2 Reduced adrenodoxin => H2O + 4-Androsten-11beta-ol-3,17-dione + 2 Oxidized adrenodoxin  (cytosol)

7. short-chain dehydrogenase/reductase (SDR) family protein, EC 1.1.1.146
   NAD + 4-Androsten-11beta-ol-3,17-dione <=> H+ + NADH + Adrenosterone  (cytosol)

8. 11beta-Hydroxyandrost-4-ene-3,17-dione:NADP+ 11-oxidoreductase, EC 1.1.1.146
   NADP + 4-Androsten-11beta-ol-3,17-dione <=> H+ + NADPH + Adrenosterone  (cytosol)

9. Pregnenolone:NAD+ 3-oxidoreductase, EC 1.1.1.145
   NAD + Pregnenolone <=> H+ + NADH + Progesterone  (cytosol)

10. 5alpha-pregnane-3,20-dione:NADP+ 5-oxidoreductase, EC 1.3.1.22, 1.3.1.4, 1.3.1.30
   H+ + NADPH + Progesterone => NADP + 5alpha-Pregnane-3,20-dione  (cytosol)

11. Pregnenolone:NADP+ 3-oxidoreductase, EC 1.1.1.145
   NADP + Pregnenolone <=> H+ + NADPH + Progesterone  (cytosol)

12. progesterone,reduced ferredoxin:oxygen oxidoreductase (11-hydroxylating), EC 1.14.15.4
   2 H+ + O2 + Progesterone + 2 Reducedferredoxin => H2O + 2 Oxidizedferredoxin + 11beta-Hydroxyprogesterone  (cytosol)

13. Testosterone delta5-delat4-isomerase, EC 1.1.1.145
   H+ + NADH + Testosterone <=> NAD + Androstenediol  (cytosol)

14. Testosterone delta5-delat4-isomerase, EC 1.1.1.145
   H+ + NADPH + Testosterone <=> NADP + Androstenediol  (cytosol)

15. 5alpha-cholestan-3-one:NADP+ delta4-oxidoreductase, EC 1.3.1.22, 1.3.1.4, 1.3.1.30
   H+ + NADPH + Cholestenone => NADP + 5alpha-Cholestan-3-one  (cytosol)

16. 3beta-Hydroxy-delta5-steroid:NAD+ 3-oxidoreductase, EC 1.1.1.145
   NAD + 3beta-Hydroxy-delta5-steroid <=> H+ + NADH + 3-Oxo-delta5-steroid  (cytosol)

17. 3-Oxo-delta5-steroid delta5-delat4-isomerase, EC 5.3.3.1
   3-Oxo-delta5-steroid <=> 3-Oxo-delta4-steroid  (cytosol)

18. 17alpha-Hydroxypregnenolone:NAD+ 3-oxidoreductase, EC 1.1.1.145
   NAD + 17alpha-Hydroxypregnenolone <=> H+ + NADH + 17alpha-Hydroxyprogesterone  (cytosol)

19. 17alpha-Hydroxypregnenolone:NADP+ 3-oxidoreductase, EC 1.1.1.145
   NADP + 17alpha-Hydroxypregnenolone <=> H+ + NADPH + 17alpha-Hydroxyprogesterone  (cytosol)

20. Steroid,reduced-adrenal-ferredoxin:oxygen oxidoreductase, EC 1.14.15.4
   H+ + O2 + NADPH + 17alpha-Hydroxyprogesterone => H2O + NADP + 21-Deoxycortisol  (cytosol)

21. steroid,reduced-adrenal-ferredoxin:oxygen oxidoreductase (11-hydroxylating), EC 1.14.15.4
   2 H+ + O2 + 17alpha-Hydroxyprogesterone + Reducedferredoxin => H2O + 21-Deoxycortisol + Oxidizedferredoxin  (cytosol)

22. 3beta-Hydroxyandrost-5-en-17-one acetaldehyde-lyase, EC 1.14.14.32, 4.1.2.30
   O2 + NADPH + 17alpha-Hydroxypregnenolone => H2O + NADP + Acetate + DHA  (cytosol)

23. 21-Hydroxypregnenolone:NAD+ 3-oxidoreductase, EC 1.1.1.145
   NAD + 21-Hydroxypregnenolone <=> H+ + NADH + DOC  (cytosol)

24. 21-Hydroxypregnenolone:NADP+ 3-oxidoreductase, EC 1.1.1.145
   NADP + 21-Hydroxypregnenolone <=> H+ + NADPH + DOC  (cytosol)

25. 11-deoxycorticosterone,reduced ferredoxin:oxygen oxidoreductase (11-hydroxylating), EC 1.14.15.4
   2 H+ + O2 + DOC + 2 Reducedferredoxin => H2O + Corticosterone + 2 Oxidizedferredoxin  (cytosol)

26. Corticosterone:NADP+ 11-oxidoreductase, EC 1.1.1.146
   NADP + Corticosterone <=> H+ + NADPH + 11-Dehydrocorticosterone  (cytosol)

27. Corticosterone,reduced-adrenal-ferredoxin:oxygen oxidoreductase (18-hydroxylating), EC 1.14.15.4
   2 H+ + O2 + Corticosterone + 2 Reduced adrenodoxin => H2O + 2 Oxidized adrenodoxin + 18-Hydroxycorticosterone  (cytosol)

28. rxn11980, EC 1.14.15.4
   O2 + Reduced adrenodoxin + 18-Hydroxycorticosterone => 2 H2O + Aldosterone + Oxidized adrenodoxin  (cytosol)

29. 11-deoxycorticosterone,reduced-adrenal-ferredoxin:oxygenoxidoreductase (11beta,18-hydroxylating), EC 1.14.15.4
   3 O2 + DOC + 3 Reduced adrenodoxin => 4 H2O + Aldosterone + 3 Oxidized adrenodoxin  (cytosol)

30. 5alpha-Dihydrodeoxycorticosterone:NADP+ 5-oxidoreductase, EC 1.3.1.22, 1.3.1.4, 1.3.1.30
   H+ + NADPH + DOC => NADP + Allopregnane-21-ol-3,20-dione  (cytosol)

31. 16alpha-Hydroxyandrost-4-ene-3,17-dione delta5-delat4-isomerase, EC 1.1.1.145
   H+ + NADH + 4-Androsten-16alpha-ol-3,17-dione <=> NAD + 16alpha-Hydroxydehydroepiandrosterone  (cytosol)

32. 16alpha-Hydroxyandrost-4-ene-3,17-dione delta5-delat4-isomerase, EC 1.1.1.145
   H+ + NADPH + 4-Androsten-16alpha-ol-3,17-dione <=> NADP + 16alpha-Hydroxydehydroepiandrosterone  (cytosol)

33. short-chain dehydrogenase/reductase (SDR) family protein, EC 1.1.1.146
   NAD + Tetrahydrocorticosterone <=> H+ + NADH + 5beta-Pregnane-3alpha,21-diol-11,20-dione  (cytosol)

34. Tetrahydrocorticosterone:NADP+ 11-oxidoreductase, EC 1.1.1.146
   NADP + Tetrahydrocorticosterone <=> H+ + NADPH + 5beta-Pregnane-3alpha,21-diol-11,20-dione  (cytosol)

35. 11-Deoxycortisol delta5-delat4-isomerase, EC 1.1.1.145
   H+ + NADH + Cortodoxone <=> NAD + 17alpha,21-Dihydroxypregnenolone  (cytosol)

36. 17alpha,21-Dihydroxypregnenolone:oxygen oxidoreductase, EC 1.14.15.4
   H+ + O2 + NADPH + 17alpha,21-Dihydroxypregnenolone => H2O + NADP + 11beta,17alpha,21-Trihydroxypregnenolone  (cytosol)

37. Cortisol delta5-delat4-isomerase, EC 1.1.1.145
   H+ + NADH + Cortisol <=> NAD + 11beta,17alpha,21-Trihydroxypregnenolone  (cytosol)

38. Cortisol delta5-delat4-isomerase, EC 1.1.1.145
   H+ + NADPH + Cortisol <=> NADP + 11beta,17alpha,21-Trihydroxypregnenolone  (cytosol)

39. 11-Deoxycortisol delta5-delat4-isomerase, EC 1.1.1.145
   H+ + NADPH + Cortodoxone <=> NADP + 17alpha,21-Dihydroxypregnenolone  (cytosol)

40. 17alpha,21-dihydroxypregnenolone:oxygen oxidoreductase (11-hydroxylating), EC 1.14.15.4
   2 H+ + O2 + 17alpha,21-Dihydroxypregnenolone + Reducedferredoxin => H2O + 11beta,17alpha,21-Trihydroxypregnenolone + Oxidizedferredoxin  (cytosol)

41. 20alpha-Hydroxycholesterol,hydrogen-donor:oxygen oxidoreductase (17-alpha-hydroxylating), EC 1.14.14.19
   H+ + O2 + NADPH + 20alpha-Hydroxycholesterol => H2O + NADP + 17alpha,20alpha-Dihydroxycholesterol  (cytosol)

42. Steroid,reduced-adrenal-ferredoxin:oxygen oxidoreductase (11-hydroxylating), EC 1.14.15.4
   2 H+ + O2 + 2 Reduced adrenodoxin + Steroid => H2O + 2 Oxidized adrenodoxin + 11beta-Hydroxysteroid  (cytosol)

43. 11beta-Hydroxysteroid:NADP+ 11-oxidoreductase, EC 1.1.1.146
   NADP + 11beta-Hydroxysteroid <=> H+ + NADPH + 11-Oxosteroid  (cytosol)

44. Steroid,reduced ferredoxin:oxygen oxidoreductase (11-hydroxylating), EC 1.14.15.4
   2 H+ + O2 + Cortodoxone + 2 Reducedferredoxin => H2O + Cortisol + 2 Oxidizedferredoxin  (cytosol)

45. Cortisol:NADP+ 11-oxidoreductase, EC 1.1.1.146
   NADP + Cortisol <=> H+ + NADPH + Cortisone  (cytosol)

46. 4,5alpha-dihydrocortisone:NADP+ delta4-oxidoreductase, EC 1.3.1.22, 1.3.1.4, 1.3.1.30
   H+ + NADPH + Cortisone => NADP + 4,5alpha-Dihydrocortisone  (cytosol)

47. Delta5-3-ketosteroid isomerase, EC 5.3.3.1
   Campesterol <=> Campest-4-en-3beta-ol  (cytosol)

48. carbonyl reductase, EC 1.1.1.146
   H+ + NADPH + NNK (carcinogen) <=> NADP + 4-(Methylnitrosamino)-1-(3-pyridyl)-1-butanol  (cytosol)